Organism: Oricola thermophila. Proteins placed by automatic annotation (unreviewed entries).

Sub-pathway: 2-oxobutanoate from L-threonine
Step 1 of 1: threonine ammonia-lyase (EC 4.3.1.19). Genes: ilvA (HTY61_04150, A0A6N1VDM4)
  L-threonine = 2-oxobutanoate + NH4(+) [RHEA:22108]

Sub-pathway: 2-oxobutanoate from pyruvate
Step 1 of 3: (R)-citramalate synthase (EC 2.3.3.21). Genes: HTY61_08285 (A0A6N1VH16)
  pyruvate + acetyl-CoA + H2O = (3R)-citramalate + CoA + H(+) [RHEA:19045]

Sub-pathway: L-isoleucine from 2-oxobutanoate
Step 1 of 4: acetolactate synthase (EC 2.2.1.6). Genes: ilvN (HTY61_01730, A0A6N1V9S6), HTY61_01725 (A0A6N1VDF0)
  2 pyruvate + H(+) = (2S)-2-acetolactate + CO2 [RHEA:25249]
Step 2 of 4: ketol-acid reductoisomerase (NADP(+)) (EC 1.1.1.86); ketol-acid reductoisomerase [NAD(P)(+)] (EC 1.1.1.383). Genes: ilvC (HTY61_01765, A0A6N1VDP1)
  (2R)-2,3-dihydroxy-3-methylbutanoate + NADP(+) = (2S)-2-acetolactate + NADPH + H(+) [RHEA:22068]
  (2R,3R)-2,3-dihydroxy-3-methylpentanoate + NADP(+) = (S)-2-ethyl-2-hydroxy-3-oxobutanoate + NADPH + H(+) [RHEA:13493]
Step 3 of 4: dihydroxy-acid dehydratase (EC 4.2.1.9). Genes: ilvD (HTY61_18985, A0A6N1VHE9)
  (2R)-2,3-dihydroxy-3-methylbutanoate = 3-methyl-2-oxobutanoate + H2O [RHEA:24809]
  (2R,3R)-2,3-dihydroxy-3-methylpentanoate = (S)-3-methyl-2-oxopentanoate + H2O [RHEA:27694]
Step 4 of 4: branched-chain-amino-acid transaminase (EC 2.6.1.42). Genes: ilvE (HTY61_00885, A0A6N1VD97)
  L-valine + 2-oxoglutarate = 3-methyl-2-oxobutanoate + L-glutamate [RHEA:24813]
  L-leucine + 2-oxoglutarate = 4-methyl-2-oxopentanoate + L-glutamate [RHEA:18321]
  L-isoleucine + 2-oxoglutarate = (S)-3-methyl-2-oxopentanoate + L-glutamate [RHEA:24801]

Pathway: L-isoleucine biosynthesis (amino-acid biosynthesis) in Oricola thermophila.
